Citrate cycle (TCA cycle) - Labrenzia sp. THAF35
KEGG pathway labt00020
Organism: Labrenzia sp. THAF35 (Prokaryotes > Bacteria > Alphaproteobacteria > Labrenzia)
Derived from the reference map by orthology, which does not show that the pathway is active here.
Class: Metabolism > Carbohydrate metabolism

Citrate cycle (TCA cycle, Krebs cycle) (module M00009, complete in this genome):
Step 1: Acetyl-CoA + Oxaloacetate <=> Citrate. Citrate + CoA <=> Acetyl-CoA + H2O + Oxaloacetate (R00351, EC 2.3.3.1). Catalysed by citrate synthase: citZ (FIU93_05305), citA (FIU93_05310), gltA2 (FIU93_19585).
Step 2: Citrate <=> Isocitrate. Citrate <=> cis-Aconitate + H2O (R01325, EC 4.2.1.3). Catalysed by aconitate hydratase 2 / 2-methylisocitrate dehydratase: acnB (FIU93_07925); aconitate hydratase A / 2-methylisocitrate dehydratase: acnA (FIU93_07920). Then: Isocitrate <=> cis-Aconitate + H2O (R01900, EC 4.2.1.3). Catalysed by aconitate hydratase 2 / 2-methylisocitrate dehydratase: acnB; aconitate hydratase A / 2-methylisocitrate dehydratase: acnA. Alternatively: Citrate <=> Isocitrate (R01324, EC 4.2.1.3). Catalysed by aconitate hydratase 2 / 2-methylisocitrate dehydratase: acnB; aconitate hydratase A / 2-methylisocitrate dehydratase: acnA.
Step 3: Isocitrate => 2-Oxoglutarate. Isocitrate + NADP+ <=> Oxalosuccinate + NADPH + H+ (R01899, EC 1.1.1.42). Catalysed by isocitrate dehydrogenase: icd1 (FIU93_16445), icd2 (FIU93_16520). Then: Oxalosuccinate <=> 2-Oxoglutarate + CO2 (R00268, EC 1.1.1.42). Catalysed by isocitrate dehydrogenase: icd1, icd2. Alternatively: Isocitrate + NADP+ <=> 2-Oxoglutarate + CO2 + NADPH + H+ (R00267, EC 1.1.1.42). Catalysed by isocitrate dehydrogenase: icd1, icd2.
Step 4: 2-Oxoglutarate + Enzyme N6-(lipoyl)lysine => [Dihydrolipoyllysine-residue succinyltransferase] S-succinyldihydrolipoyllysine. 2-Oxoglutarate + Thiamin diphosphate <=> 3-Carboxy-1-hydroxypropyl-ThPP + CO2 (R00621, EC 1.2.4.2). Catalysed by 2-oxoglutarate dehydrogenase E1 component: sucA (FIU93_03450). Then: 3-Carboxy-1-hydroxypropyl-ThPP + Enzyme N6-(lipoyl)lysine <=> [Dihydrolipoyllysine-residue succinyltransferase] S-succinyldihydrolipoyllysine + Thiamin diphosphate (R03316, EC 1.2.4.2). Catalysed by 2-oxoglutarate dehydrogenase E1 component: sucA. Alternatively: 2-Oxoglutarate + Enzyme N6-(lipoyl)lysine <=> [Dihydrolipoyllysine-residue succinyltransferase] S-succinyldihydrolipoyllysine + CO2 (R01700, EC 1.2.4.2). Catalysed by 2-oxoglutarate dehydrogenase E1 component: sucA.
Step 5: [Dihydrolipoyllysine-residue succinyltransferase] S-succinyldihydrolipoyllysine <=> Succinyl-CoA + Enzyme N6-(dihydrolipoyl)lysine. Succinyl-CoA + Enzyme N6-(dihydrolipoyl)lysine <=> CoA + [Dihydrolipoyllysine-residue succinyltransferase] S-succinyldihydrolipoyllysine (R02570, EC 2.3.1.61). Catalysed by 2-oxoglutarate dehydrogenase E2 component (dihydrolipoamide succinyltransferase): sucB (FIU93_03445).
Step 6: Enzyme N6-(dihydrolipoyl)lysine <=> Enzyme N6-(lipoyl)lysine. Enzyme N6-(dihydrolipoyl)lysine + NAD+ <=> Enzyme N6-(lipoyl)lysine + NADH + H+ (R07618, EC 1.8.1.4). Catalysed by dihydrolipoyl dehydrogenase: lpd1 (FIU93_03425), lpd2 (FIU93_20040).
Step 7: Succinyl-CoA <=> Succinate. ATP + Succinate + CoA <=> ADP + Orthophosphate + Succinyl-CoA (R00405, EC 6.2.1.5). Catalysed by succinyl-CoA synthetase alpha subunit: sucD (FIU93_03455); succinyl-CoA synthetase beta subunit: sucC (FIU93_03465).
Step 8: Succinate <=> Fumarate. Quinone + Succinate <=> Hydroquinone + Fumarate (R02164, EC 1.3.5.1). Catalysed by succinate dehydrogenase flavoprotein subunit: sdhA (FIU93_03560); succinate dehydrogenase iron-sulfur subunit: sdhB (FIU93_03550); succinate dehydrogenase cytochrome b subunit: sdhC (FIU93_03570); succinate dehydrogenase membrane anchor subunit: FIU93_03565.
Step 9: Fumarate <=> (S)-Malate. (S)-Malate <=> Fumarate + H2O (R01082, EC 4.2.1.2). Catalysed by fumarate hydratase, class I: fumA (FIU93_22300); fumarate hydratase, class II: fumC (FIU93_19620).
Step 10: (S)-Malate <=> Oxaloacetate. (S)-Malate + NAD+ <=> Oxaloacetate + NADH + H+ (R00342, EC 1.1.1.37). Catalysed by malate dehydrogenase: mdh1 (FIU93_03470).

Pyruvate oxidation, pyruvate => acetyl-CoA (module M00307, complete in this genome):
Step 1: Pyruvate + Thiamin diphosphate => 2-(alpha-Hydroxyethyl)thiamine diphosphate. Pyruvate + Thiamin diphosphate <=> 2-(alpha-Hydroxyethyl)thiamine diphosphate + CO2 (R00014, EC 1.2.4.1). Catalysed by pyruvate dehydrogenase E1 component subunit alpha: acoA1 (FIU93_20025); pyruvate dehydrogenase E1 component subunit beta: bfmBAB (FIU93_20030); pyruvate dehydrogenase E1 component: aceE (FIU93_25415).
Step 2: 2-(alpha-Hydroxyethyl)thiamine diphosphate + Enzyme N6-(lipoyl)lysine <=> [Dihydrolipoyllysine-residue acetyltransferase] S-acetyldihydrolipoyllysine + Thiamin diphosphate (R03270, EC 1.2.4.1). Catalysed by pyruvate dehydrogenase E1 component subunit alpha: acoA1; pyruvate dehydrogenase E1 component subunit beta: bfmBAB; pyruvate dehydrogenase E1 component: aceE.
Step 3: [Dihydrolipoyllysine-residue acetyltransferase] S-acetyldihydrolipoyllysine <=> Acetyl-CoA + Enzyme N6-(dihydrolipoyl)lysine. Acetyl-CoA + Enzyme N6-(dihydrolipoyl)lysine <=> CoA + [Dihydrolipoyllysine-residue acetyltransferase] S-acetyldihydrolipoyllysine (R02569, EC 2.3.1.12). Catalysed by pyruvate dehydrogenase E2 component (dihydrolipoyllysine-residue acetyltransferase): pdhC1 (FIU93_20035).
* Alternative to steps 1-3: Pyruvate => Acetyl-CoA. Pyruvate + CoA + NAD+ <=> Acetyl-CoA + CO2 + NADH + H+ (R00209, EC 1.2.1.104). Catalysed by pyruvate dehydrogenase E1 component subunit alpha: acoA1; pyruvate dehydrogenase E1 component subunit beta: bfmBAB; pyruvate dehydrogenase E1 component: aceE; dihydrolipoyl dehydrogenase: lpd1, lpd2; pyruvate dehydrogenase E2 component (dihydrolipoyllysine-residue acetyltransferase): pdhC1.
Step 4: Enzyme N6-(dihydrolipoyl)lysine <=> Enzyme N6-(lipoyl)lysine. Reaction R07618 (lpd1, lpd2), as in step 6 of module M00009.

Further reactions:
* Oxaloacetate => Phosphoenolpyruvate. ATP + Oxaloacetate <=> ADP + Phosphoenolpyruvate + CO2 (R00341, EC 4.1.1.49). Catalysed by phosphoenolpyruvate carboxykinase (ATP): pckA (FIU93_03315).
* Pyruvate => Oxaloacetate. ATP + Pyruvate + HCO3- <=> ADP + Orthophosphate + Oxaloacetate (R00344, EC 6.4.1.1). Catalysed by pyruvate carboxylase: cfiB (FIU93_07310).

Modules complete in this genome:
* Citrate cycle, first carbon oxidation, oxaloacetate => 2-oxoglutarate (M00010)
* Citrate cycle, second carbon oxidation, 2-oxoglutarate => oxaloacetate (M00011)
* Gluconeogenesis, oxaloacetate => fructose-6P (M00003)
* Citrate cycle (TCA cycle, Krebs cycle) (M00009)
* Pyruvate oxidation, pyruvate => acetyl-CoA (M00307)
